Sphingolipid metabolism - Pusillimonas sp. T7-7
KEGG pathway put00600
Organism: Pusillimonas sp. T7-7 (Prokaryotes > Bacteria > Betaproteobacteria > Pusillimonas)
The steps and any description are KEGG's general ones. This genome's genes are matched to them by orthology.
Only part of this genome's gene assignments is listed here.
Class: Metabolism > Lipid metabolism

[Reactions]
  Sulfatide => Galactosylceramide. Sulfatide + H2O <=> Galactosylceramide + Sulfate (R04856, EC 3.1.6.1). Catalysed by arylsulfatase: PT7_1854.
